Organism: Aeromonas simiae. Proteins placed by automatic annotation (unreviewed entries).

Sub-pathway: agmatine from L-arginine
Step 1 of 1: arginine decarboxylase (EC 4.1.1.19). Genes: speA (FE240_09785, A0A5J6WYK9)
  L-arginine + H(+) = agmatine + CO2 [RHEA:17641]

Pathway: agmatine biosynthesis (amine and polyamine biosynthesis) in Aeromonas simiae.
